Organism: Ostreococcus lucimarinus

Inferred computationally, by protein orthology, from the curated rice pathway; names of forms and residue numbers follow that pathway's proteins.

Steps:

(1) cystathionine beta-lyase
Reaction: H2O + CYSTA → L-homocysteine + NH3 + PYR
Location: plastid stroma
Catalyst: CBL1
Where:
  CYSTA = cystathionine
  PYR = pyruvate

Genes (1): CBL1

Name of the pathway: Methionine biosynthesis II
Plant Reactome R-OLU-1119400; GO: L-methionine biosynthetic process (GO:0071265)

Part of: Amino acid biosynthesis